DNA replication in Hyaloscypha bicolor E

Class: Genetic information processing. Proteins placed by automatic annotation (unreviewed entries).

Member: ribonucleoside-diphosphate reductase (EC 1.17.4.1). Genes: K444DRAFT_616609 (A0A2J6SZ41)
  a 2'-deoxyribonucleoside 5'-diphosphate + [thioredoxin]-disulfide + H2O = a ribonucleoside 5'-diphosphate + [thioredoxin]-dithiol [RHEA:23252]
